# Lysine biosynthesis - Bradyrhizobium canariense
KEGG pathway bcan00300
Organism: Bradyrhizobium canariense (Prokaryotes > Bacteria > Alphaproteobacteria > Bradyrhizobium)
Derived from the reference map by orthology, which does not show that the pathway is active here.
Class: Metabolism > Amino acid metabolism

Lysine biosynthesis, succinyl-DAP pathway, aspartate => lysine (module M00016, complete in this genome):
(1) L-Aspartate => 4-Phospho-L-aspartate. ATP + L-Aspartate <=> ADP + 4-Phospho-L-aspartate (R00480, EC 2.7.2.4). Catalysed by aspartate kinase: BcanWSM471_02825.
(2) 4-Phospho-L-aspartate => L-Aspartate 4-semialdehyde. L-Aspartate 4-semialdehyde + Orthophosphate + NADP+ <=> 4-Phospho-L-aspartate + NADPH + H+ (R02291, EC 1.2.1.11). Catalysed by aspartate-semialdehyde dehydrogenase: BcanWSM471_01830, BcanWSM471_21020.
(3) L-Aspartate 4-semialdehyde => (2S,4S)-4-Hydroxy-2,3,4,5-tetrahydrodipicolinate. L-Aspartate 4-semialdehyde + Pyruvate <=> (2S,4S)-4-Hydroxy-2,3,4,5-tetrahydrodipicolinate + H2O (R10147, EC 4.3.3.7). Catalysed by 4-hydroxy-tetrahydrodipicolinate synthase: BcanWSM471_22305, dapA (BcanWSM471_22610), BcanWSM471_23595, BcanWSM471_31950, BcanWSM471_32340, BcanWSM471_35005.
(4) (2S,4S)-4-Hydroxy-2,3,4,5-tetrahydrodipicolinate => 2,3,4,5-Tetrahydrodipicolinate. 2,3,4,5-Tetrahydrodipicolinate + NAD+ + H2O <=> (2S,4S)-4-Hydroxy-2,3,4,5-tetrahydrodipicolinate + NADH + H+ (R04198, EC 1.17.1.8). Catalysed by 4-hydroxy-tetrahydrodipicolinate reductase: dapB (BcanWSM471_00945). Alternatively: 2,3,4,5-Tetrahydrodipicolinate + NADP+ + H2O <=> (2S,4S)-4-Hydroxy-2,3,4,5-tetrahydrodipicolinate + NADPH + H+ (R04199, EC 1.17.1.8). Catalysed by 4-hydroxy-tetrahydrodipicolinate reductase: dapB.
(5) 2,3,4,5-Tetrahydrodipicolinate => N-Succinyl-2-L-amino-6-oxoheptanedioate. Succinyl-CoA + 2,3,4,5-Tetrahydrodipicolinate + H2O <=> CoA + N-Succinyl-2-L-amino-6-oxoheptanedioate (R04365, EC 2.3.1.117). Catalysed by 2,3,4,5-tetrahydropyridine-2,6-dicarboxylate N-succinyltransferase: dapD (BcanWSM471_03515).
(6) N-Succinyl-2-L-amino-6-oxoheptanedioate <=> N-Succinyl-LL-2,6-diaminoheptanedioate. N-Succinyl-LL-2,6-diaminoheptanedioate + 2-Oxoglutarate <=> N-Succinyl-2-L-amino-6-oxoheptanedioate + L-Glutamate (R04475, EC 2.6.1.17). Catalysed by acetylornithine/N-succinyldiaminopimelate aminotransferase: BcanWSM471_20715, BcanWSM471_35355; N-succinyldiaminopimelate aminotransferase: BcanWSM471_01295, BcanWSM471_16455.
(7) N-Succinyl-LL-2,6-diaminoheptanedioate => LL-2,6-Diaminoheptanedioate. N-Succinyl-LL-2,6-diaminoheptanedioate + H2O <=> Succinate + LL-2,6-Diaminoheptanedioate (R02734, EC 3.5.1.18). Catalysed by succinyl-diaminopimelate desuccinylase: dapE (BcanWSM471_03505).
(8) LL-2,6-Diaminoheptanedioate <=> meso-2,6-Diaminoheptanedioate (R02735, EC 5.1.1.7). Catalysed by diaminopimelate epimerase: dapF (BcanWSM471_01940).
(9) meso-2,6-Diaminoheptanedioate => L-Lysine. meso-2,6-Diaminoheptanedioate <=> L-Lysine + CO2 (R00451, EC 4.1.1.20). Catalysed by diaminopimelate decarboxylase: lysA (BcanWSM471_34150).

Further reactions:
* 2-Oxoadipate <=> L-2-Aminoadipate. L-2-Aminoadipate + 2-Oxoglutarate <=> 2-Oxoadipate + L-Glutamate (R01939, EC 2.6.1.39). Catalysed by 2-aminoadipate transaminase: BcanWSM471_12245.
* meso-2,6-Diaminoheptanedioate => UDP-N-acetylmuramoyl-L-alanyl-gamma-D-glutamyl-meso-2,6-diaminopimelate. ATP + UDP-N-acetylmuramoyl-L-alanyl-D-glutamate + meso-2,6-Diaminoheptanedioate <=> ADP + Orthophosphate + UDP-N-acetylmuramoyl-L-alanyl-gamma-D-glutamyl-meso-2,6-diaminopimelate (R02788, EC 6.3.2.13). Catalysed by UDP-N-acetylmuramoyl-L-alanyl-D-glutamate--2,6-diaminopimelate ligase: BcanWSM471_29070.
* UDP-N-acetylmuramoyl-L-alanyl-gamma-D-glutamyl-meso-2,6-diaminopimelate => UDP-N-acetylmuramoyl-L-alanyl-D-glutamyl-6-carboxy-L-lysyl-D-alanyl-D-alanine. ATP + UDP-N-acetylmuramoyl-L-alanyl-gamma-D-glutamyl-meso-2,6-diaminopimelate + D-Alanyl-D-alanine <=> ADP + Orthophosphate + UDP-N-acetylmuramoyl-L-alanyl-D-glutamyl-6-carboxy-L-lysyl-D-alanyl-D-alanine (R04617, EC 6.3.2.10). Catalysed by UDP-N-acetylmuramoyl-tripeptide--D-alanyl-D-alanine ligase: BcanWSM471_29065.
* L-Homoserine <=> L-Aspartate 4-semialdehyde. L-Homoserine + NAD+ <=> L-Aspartate 4-semialdehyde + NADH + H+ (R01773, EC 1.1.1.3). Catalysed by homoserine dehydrogenase: BcanWSM471_19120.
* L-Homoserine <=> L-Aspartate 4-semialdehyde. L-Homoserine + NADP+ <=> L-Aspartate 4-semialdehyde + NADPH + H+ (R01775, EC 1.1.1.3). Catalysed by homoserine dehydrogenase: BcanWSM471_19120.

Modules complete in this genome:
* Lysine biosynthesis, succinyl-DAP pathway, aspartate => lysine (M00016)
